Carbohydrate metabolism > starch metabolism > degradation
Musa acuminata, MapMan bin assignment (PLAZA 5.0)

Identifier: 3.2.3
Parent bin: Carbohydrate metabolism > starch metabolism
Child terms with annotated genes: Carbohydrate metabolism > starch metabolism > degradation > phosphorylation (5); Carbohydrate metabolism > starch metabolism > degradation > dephosphorylation (3); Carbohydrate metabolism > starch metabolism > degradation > hydrolysis and phosphorolysis (20); Carbohydrate metabolism > starch metabolism > degradation > sugar translocation (4); Carbohydrate metabolism > starch metabolism > degradation > maltose metabolism (2)

Carbohydrate metabolism > starch metabolism > degradation > phosphorylation (5):
Ma03_g15660, Ma09_g15070, Ma04_g32030, Ma04_g22540, Ma09_g07100

Carbohydrate metabolism > starch metabolism > degradation > dephosphorylation (3):
Ma09_g06790, Ma04_g00190, Ma08_g13120

Carbohydrate metabolism > starch metabolism > degradation > hydrolysis and phosphorolysis (20):
Ma05_g08000, Ma09_g14380, Ma04_g39130, Ma07_g20300, Ma04_g22000, Ma03_g08740, Ma02_g15910, Ma05_g10310, Ma04_g22020, Ma05_g08040, Ma10_g30040, Ma04_g21990, Ma05_g09860, Ma03_g07140, Ma08_g15460, Ma04_g18390, Ma03_g28390, Ma05_g07800, Ma02_g23910, Ma08_g04100

Carbohydrate metabolism > starch metabolism > degradation > sugar translocation (4):
Ma01_g08940, Ma10_g25440, Ma04_g34170, Ma05_g26070

Carbohydrate metabolism > starch metabolism > degradation > maltose metabolism (2):
Ma06_g35790, Ma03_g08680
